L-proline biosynthesis in Salinisphaera hydrothermalis C41B8

Class: Amino-acid biosynthesis. Proteins placed by automatic annotation (unreviewed entries).

Sub-pathway: L-glutamate 5-semialdehyde from L-glutamate
Step 1 of 2: glutamate 5-kinase (EC 2.7.2.11). Genes: proB (C41B8_12514, A0A084IJL2)
  L-glutamate + ATP = L-glutamyl 5-phosphate + ADP [RHEA:14877]
Step 2 of 2: glutamate-5-semialdehyde dehydrogenase (EC 1.2.1.41). Genes: proA (C41B8_14715, A0A084IIH1)
  L-glutamate 5-semialdehyde + phosphate + NADP(+) = L-glutamyl 5-phosphate + NADPH + H(+) [RHEA:19541]

Sub-pathway: L-proline from L-glutamate 5-semialdehyde
Step 1 of 1: pyrroline-5-carboxylate reductase (EC 1.5.1.2). Genes: proC (C41B8_10108, A0A084IKZ0)
  L-proline + NAD(+) = (S)-1-pyrroline-5-carboxylate + NADH + 2 H(+) [RHEA:14105]
  L-proline + NADP(+) = (S)-1-pyrroline-5-carboxylate + NADPH + 2 H(+) [RHEA:14109]
